MapMan bin: Protein biosynthesis > translation initiation > Pre-Initiation Complex (PIC) module > eIF2 Met-tRNA binding factor activity > eIF2-GDP recycling complex (eIF2B) > component eIF2B-gamma
Species: Olea europaea
Database: MapMan bin assignment (PLAZA 5.0)
Identifier: 17.4.1.2.3.3
Parent bin: Protein biosynthesis > translation initiation > Pre-Initiation Complex (PIC) module > eIF2 Met-tRNA binding factor activity > eIF2-GDP recycling complex (eIF2B)

Genes assigned to this bin (2):
- Oeu025950.1
- Oeu032061.2
